phosphatidylethanolamine biosynthesis II

Organism: Zea mays Oh7B
Source: MaizeGDB_E2P2_Oh7B E2P2 pathway table (computationally predicted pathway/genome database)

Steps:
1. H+ + L-serine => ethanolamine + CO2 (EC 4.1.1; RXN-5641)
   no enzyme is linked to this step in the database
2. ethanolamine + ATP => H+ + O-phosphoethanolamine + ADP (EC 2.7.1.82; ETHANOLAMINE-KINASE-RXN)
   enzyme: ethanolamine kinase, encoded by Zm00038ab028490, Zm00038ab102240, Zm00038ab157900, Zm00038ab300670, Zm00038ab321500, Zm00038ab345390
3. H+ + O-phosphoethanolamine + CTP => CDP-ethanolamine + diphosphate (EC 2.7.7.14; 2.7.7.14-RXN)
   enzyme: ethanolamine-phosphate cytidylyltransferase, encoded by Zm00038ab096080, Zm00038ab198750, Zm00038ab424250
4. a 1,2-diacyl-sn-glycerol + CDP-ethanolamine => a phosphatidylethanolamine + CMP + H+ (EC 2.7.8.1; ETHANOLAMINEPHOSPHOTRANSFERASE-RXN)
   enzyme: ethanolaminephosphotransferase, encoded by Zm00038ab234640, Zm00038ab285050, Zm00038ab343620

Genes (12): Zm00038ab028490, Zm00038ab102240, Zm00038ab157900, Zm00038ab300670, Zm00038ab321500, Zm00038ab345390, Zm00038ab096080, Zm00038ab198750, Zm00038ab424250, Zm00038ab234640, Zm00038ab285050, Zm00038ab343620

Identifier: PWY4FS-6
Synonyms: Kennedy pathway
Pathway class: Phosphatidylethanolamine Biosynthesis
Evidence in the reference record: computational

Summary (from the reference record of this pathway):
Phospholipids are the major structural components of biological membranes in plants, animals, and yeasts. In plants, phospholipids predominate extra-chloroplast membranes including the plasma membrane, mitochondria membrane, endoplasmic reticulum, and microsomal membrane, with phosphatidylcholine and phosphatidylethanolamine being the major constituents. Phospholipids are mostly synthesized in the endoplasmic reticulum membrane. Once synthesized, they are transported to other phospholipid containing membranes. There are at least three different pathways contribute to phosphatidylethanolamine biosynthesis, the decarboxylation pathway (phosphatidylserine and phosphatidylethanolamine biosynthesis I), the phosphoethanolamine transfer pathway (depicted here), and the base (head group) exchange reaction (a phosphatidylethanolamine + L-serine <=> a phosphatidylserine + ethanolamine). The phosphoethanolamine transfer pathway (this one) is believed to be the major pathway in phosphatidylserine biosynthesis.
